Organism: Brachypodium distachyon

Inferred computationally, by protein orthology, from the curated rice pathway; names of forms and residue numbers follow that pathway's proteins.

Steps:

1. chlorophyll a+diphosphate->chlorophyllide a+phytyl-PP
Inputs: chlorophyll a + PPi
Outputs: chlorophyllide a + phytyl-PP
Location: plastid stroma
Where:
  phytyl-PP = (E)-3,7,11,15-tetramethylhexadec-2-en-1-yl diphosphate

Name of the pathway: Chlorophyll cycle
Plant Reactome R-BDI-1119320; GO: chlorophyll cycle (GO:0033354)

Parent pathway: Cofactor biosyntheses